A KEGG organism pathway
Organism: Methylosinus trichosporium (Prokaryotes > Bacteria > Alphaproteobacteria > Methylosinus)
Projected from a reference pathway through KEGG orthologs, so not all of it need apply to this organism.

[Reaction sequence 1 (genes listed for only part of it)]
1) Palmitoyl-CoA => trans-Hexadec-2-enoyl-CoA. Palmitoyl-CoA + FAD <=> trans-Hexadec-2-enoyl-CoA + FADH2 (R01279, EC 1.3.8.7). Catalysed by acyl-CoA dehydrogenase: CQW49_03065.
2) trans-Hexadec-2-enoyl-CoA <=> (S)-3-Hydroxyhexadecanoyl-CoA. (S)-3-Hydroxyhexadecanoyl-CoA <=> trans-Hexadec-2-enoyl-CoA + H2O (R04738, EC 4.2.1.17). Catalysed by enoyl-CoA hydratase: CQW49_21250; 3-hydroxyacyl-CoA dehydrogenase / enoyl-CoA hydratase / 3-hydroxybutyryl-CoA epimerase: CQW49_15500.
3) (S)-3-Hydroxyhexadecanoyl-CoA <=> 3-Oxopalmitoyl-CoA. (S)-3-Hydroxyhexadecanoyl-CoA + NAD+ <=> 3-Oxopalmitoyl-CoA + NADH + H+ (R04737, EC 1.1.1.35). Catalysed by 3-hydroxyacyl-CoA dehydrogenase / enoyl-CoA hydratase / 3-hydroxybutyryl-CoA epimerase: CQW49_15500.
4) 3-Oxopalmitoyl-CoA <=> Tetradecanoyl-CoA + Acetyl-CoA. Reaction R03991. No gene is listed for this step.
5) Tetradecanoyl-CoA => trans-Tetradec-2-enoyl-CoA. Tetradecanoyl-CoA + FAD <=> trans-Tetradec-2-enoyl-CoA + FADH2 (R03990, EC 1.3.8.7). Catalysed by acyl-CoA dehydrogenase: CQW49_03065.
6) trans-Tetradec-2-enoyl-CoA <=> (S)-3-Hydroxytetradecanoyl-CoA. (S)-3-Hydroxytetradecanoyl-CoA <=> trans-Tetradec-2-enoyl-CoA + H2O (R04740, EC 4.2.1.17). Catalysed by enoyl-CoA hydratase: CQW49_21250; 3-hydroxyacyl-CoA dehydrogenase / enoyl-CoA hydratase / 3-hydroxybutyryl-CoA epimerase: CQW49_15500.
7) (S)-3-Hydroxytetradecanoyl-CoA <=> 3-Oxotetradecanoyl-CoA. (S)-3-Hydroxytetradecanoyl-CoA + NAD+ <=> 3-Oxotetradecanoyl-CoA + NADH (R04739, EC 1.1.1.35). Catalysed by 3-hydroxyacyl-CoA dehydrogenase / enoyl-CoA hydratase / 3-hydroxybutyryl-CoA epimerase: CQW49_15500.
8) 3-Oxotetradecanoyl-CoA <=> Lauroyl-CoA + Acetyl-CoA. Reaction R03858. No gene is listed for this step.
9) Lauroyl-CoA => 2-trans-Dodecenoyl-CoA. Lauroyl-CoA + FAD <=> 2-trans-Dodecenoyl-CoA + FADH2 (R03857, EC 1.3.8.7). Catalysed by acyl-CoA dehydrogenase: CQW49_03065.
10) 2-trans-Dodecenoyl-CoA <=> (S)-3-Hydroxydodecanoyl-CoA. (S)-3-Hydroxydodecanoyl-CoA <=> 2-trans-Dodecenoyl-CoA + H2O (R04170, EC 4.2.1.17). Catalysed by enoyl-CoA hydratase: CQW49_21250; 3-hydroxyacyl-CoA dehydrogenase / enoyl-CoA hydratase / 3-hydroxybutyryl-CoA epimerase: CQW49_15500.
11) (S)-3-Hydroxydodecanoyl-CoA <=> 3-Oxododecanoyl-CoA. (S)-3-Hydroxydodecanoyl-CoA + NAD+ <=> 3-Oxododecanoyl-CoA + NADH + H+ (R04741, EC 1.1.1.35). Catalysed by 3-hydroxyacyl-CoA dehydrogenase / enoyl-CoA hydratase / 3-hydroxybutyryl-CoA epimerase: CQW49_15500.
12) 3-Oxododecanoyl-CoA <=> Decanoyl-CoA + Acetyl-CoA. Reaction R04742. No gene is listed for this step.
13) Decanoyl-CoA => trans-Dec-2-enoyl-CoA. Decanoyl-CoA + FAD <=> trans-Dec-2-enoyl-CoA + FADH2 (R04754, EC 1.3.8.7). Catalysed by acyl-CoA dehydrogenase: CQW49_03065.
14) trans-Dec-2-enoyl-CoA <=> (S)-Hydroxydecanoyl-CoA. (S)-Hydroxydecanoyl-CoA <=> trans-Dec-2-enoyl-CoA + H2O (R04744, EC 4.2.1.17). Catalysed by enoyl-CoA hydratase: CQW49_21250; 3-hydroxyacyl-CoA dehydrogenase / enoyl-CoA hydratase / 3-hydroxybutyryl-CoA epimerase: CQW49_15500.
15) (S)-Hydroxydecanoyl-CoA <=> 3-Oxodecanoyl-CoA. Reaction R04743. No gene is listed for this step.
16) 3-Oxodecanoyl-CoA <=> Octanoyl-CoA + Acetyl-CoA. Reaction R03778. No gene is listed for this step.
17) Octanoyl-CoA => trans-Oct-2-enoyl-CoA. Octanoyl-CoA + FAD <=> trans-Oct-2-enoyl-CoA + FADH2 (R03777, EC 1.3.8.7). Catalysed by acyl-CoA dehydrogenase: CQW49_03065.
18) trans-Oct-2-enoyl-CoA <=> (S)-3-Hydroxyoctanoyl-CoA. (S)-3-Hydroxyoctanoyl-CoA <=> trans-Oct-2-enoyl-CoA + H2O (R04746, EC 4.2.1.17). Catalysed by enoyl-CoA hydratase: CQW49_21250; 3-hydroxyacyl-CoA dehydrogenase / enoyl-CoA hydratase / 3-hydroxybutyryl-CoA epimerase: CQW49_15500.
19) (S)-3-Hydroxyoctanoyl-CoA <=> 3-Oxooctanoyl-CoA. (S)-3-Hydroxyoctanoyl-CoA + NAD+ <=> 3-Oxooctanoyl-CoA + NADH + H+ (R04745, EC 1.1.1.35). Catalysed by 3-hydroxyacyl-CoA dehydrogenase / enoyl-CoA hydratase / 3-hydroxybutyryl-CoA epimerase: CQW49_15500.
20) 3-Oxooctanoyl-CoA <=> Hexanoyl-CoA + Acetyl-CoA. Reaction R04747. No gene is listed for this step.
21) Hexanoyl-CoA => trans-Hex-2-enoyl-CoA. Hexanoyl-CoA + FAD <=> trans-Hex-2-enoyl-CoA + FADH2 (R04751, EC 1.3.8.7). Catalysed by acyl-CoA dehydrogenase: CQW49_03065.
22) trans-Hex-2-enoyl-CoA <=> (S)-Hydroxyhexanoyl-CoA. (S)-Hydroxyhexanoyl-CoA <=> trans-Hex-2-enoyl-CoA + H2O (R04749, EC 4.2.1.17). Catalysed by enoyl-CoA hydratase: CQW49_21250; 3-hydroxyacyl-CoA dehydrogenase / enoyl-CoA hydratase / 3-hydroxybutyryl-CoA epimerase: CQW49_15500.
23) (S)-Hydroxyhexanoyl-CoA <=> 3-Oxohexanoyl-CoA. (S)-Hydroxyhexanoyl-CoA + NAD+ <=> 3-Oxohexanoyl-CoA + NADH + H+ (R04748, EC 1.1.1.35). Catalysed by 3-hydroxyacyl-CoA dehydrogenase / enoyl-CoA hydratase / 3-hydroxybutyryl-CoA epimerase: CQW49_15500.
24) 3-Oxohexanoyl-CoA <=> Butanoyl-CoA + Acetyl-CoA. Acetyl-CoA + Butanoyl-CoA <=> CoA + 3-Oxohexanoyl-CoA (R01177, EC 2.3.1.9). Catalysed by acetyl-CoA C-acetyltransferase: CQW49_12930, CQW49_15495, CQW49_17750.
25) Butanoyl-CoA => Crotonoyl-CoA. Butanoyl-CoA + FAD <=> FADH2 + Crotonoyl-CoA (R01175, EC 1.3.8.7). Catalysed by acyl-CoA dehydrogenase: CQW49_03065.
26) Crotonoyl-CoA <=> (S)-3-Hydroxybutanoyl-CoA. (S)-3-Hydroxybutanoyl-CoA <=> Crotonoyl-CoA + H2O (R03026, EC 4.2.1.17). Catalysed by enoyl-CoA hydratase: CQW49_21250; 3-hydroxyacyl-CoA dehydrogenase / enoyl-CoA hydratase / 3-hydroxybutyryl-CoA epimerase: CQW49_15500.
27) (S)-3-Hydroxybutanoyl-CoA <=> Acetoacetyl-CoA. (S)-3-Hydroxybutanoyl-CoA + NAD+ <=> Acetoacetyl-CoA + NADH + H+ (R01975, EC 1.1.1.35). Catalysed by 3-hydroxyacyl-CoA dehydrogenase / enoyl-CoA hydratase / 3-hydroxybutyryl-CoA epimerase: CQW49_15500.
28) Acetoacetyl-CoA <=> Acetyl-CoA. 2 Acetyl-CoA <=> CoA + Acetoacetyl-CoA (R00238, EC 2.3.1.9). Catalysed by acetyl-CoA C-acetyltransferase: CQW49_12930, CQW49_15495, CQW49_17750.

[Further reactions]
- Hexadecanoic acid <=> Palmitoyl-CoA. ATP + Hexadecanoic acid + CoA <=> AMP + Palmitoyl-CoA + Diphosphate (R01280, EC 6.2.1.3). Catalysed by long-chain-fatty-acid---CoA ligase: CQW49_01835.
- (S)-3-Hydroxybutanoyl-CoA <=> (R)-3-Hydroxybutanoyl-CoA (R03276, EC 5.1.2.3). Catalysed by 3-hydroxyacyl-CoA dehydrogenase / enoyl-CoA hydratase / 3-hydroxybutyryl-CoA epimerase: CQW49_15500.
- Acyl-carrier protein + Long-chain fatty acid <=> Long-chain acyl-[acyl-carrier protein]. ATP + Long-chain fatty acid + Acyl-carrier protein <=> AMP + Diphosphate + Long-chain acyl-[acyl-carrier protein] (R01406, EC 6.2.1.20). Catalysed by acyl-[acyl-carrier-protein]-phospholipid O-acyltransferase / long-chain-fatty-acid--[acyl-carrier-protein] ligase: CQW49_12415.

[Compounds on the reference map, across all species]
CoA; Acetyl-CoA; Aldehyde; Butanoyl-CoA; Palmitoyl-CoA; Fatty acid; Primary alcohol; Acyl-carrier protein; Hexadecanoic acid; Acetoacetyl-CoA; Reduced rubredoxin; Oxidized rubredoxin; Glutarate; Hexadecanal; Glutaryl-CoA; Long-chain fatty acid; 1-Hexadecanol; Crotonoyl-CoA; (S)-3-Hydroxybutanoyl-CoA; Alkane; Lauroyl-CoA; Octanoyl-CoA; Tetradecanoyl-CoA; L-Palmitoylcarnitine; 2-trans-Dodecenoyl-CoA; omega-Hydroxy fatty acid; (R)-3-Hydroxybutanoyl-CoA; alpha-Hydroxy fatty acid; (S)-3-Hydroxyhexadecanoyl-CoA; 3-Oxopalmitoyl-CoA; (S)-3-Hydroxytetradecanoyl-CoA; 3-Oxotetradecanoyl-CoA; (S)-3-Hydroxydodecanoyl-CoA; 3-Oxododecanoyl-CoA; (S)-Hydroxydecanoyl-CoA; 3-Oxodecanoyl-CoA; (S)-3-Hydroxyoctanoyl-CoA; 3-Oxooctanoyl-CoA; (S)-Hydroxyhexanoyl-CoA; 3-Oxohexanoyl-CoA; Hexanoyl-CoA; trans-Hex-2-enoyl-CoA; trans-Hexadec-2-enoyl-CoA; trans-Tetradec-2-enoyl-CoA; Decanoyl-CoA; trans-Dec-2-enoyl-CoA; trans-Oct-2-enoyl-CoA; trans,cis-Lauro-2,6-dienoyl-CoA; cis,cis-3,6-Dodecadienoyl-CoA; Long-chain acyl-[acyl-carrier protein]

Name of this pathway: Fatty acid degradation - Methylosinus trichosporium
KEGG pathway mtw00071
Class: Metabolism > Lipid metabolism

[Modules complete in this genome]
- beta-Oxidation, acyl-CoA synthesis (M00086)

[Related pathways]
- Citrate cycle (TCA cycle); Fatty acid biosynthesis; Glycerolipid metabolism; Glyoxylate and dicarboxylate metabolism; Butanoate metabolism
